DDX52: predicted functional interactions
Reactome functional interaction network. Organism: Homo sapiens.

- DDX52 has a predicted functional interaction (classifier score) with DDX18 (0.91), RSL1D1 (0.90).